Organism: Pseudomonas vancouverensis. Proteins placed by automatic annotation (unreviewed entries).

Member: 3-deoxy-8-phosphooctulonate synthase (EC 2.5.1.55). Genes: kdsA (EIY72_25385, A0A1H2M9V7)
  D-arabinose 5-phosphate + phosphoenolpyruvate + H2O = 3-deoxy-alpha-D-manno-2-octulosonate-8-phosphate + phosphate [RHEA:14053]
Member: UDP-4-amino-4-deoxy-L-arabinose formyltransferase (EC 2.1.2.13); UDP-glucuronic acid oxidase (UDP-4-keto-hexauronic acid decarboxylating) (EC 1.1.1.305). Genes: arnA (EIY72_12385, A0A1H2NJH2)
  UDP-4-amino-4-deoxy-beta-L-arabinose + (6R)-10-formyltetrahydrofolate = UDP-4-deoxy-4-formamido-beta-L-arabinose + (6S)-5,6,7,8-tetrahydrofolate + H(+) [RHEA:24706]
  UDP-alpha-D-glucuronate + NAD(+) = UDP-beta-L-threo-pentopyranos-4-ulose + CO2 + NADH [RHEA:24702]
Member: UDP-4-amino-4-deoxy-L-arabinose aminotransferase (EC 2.6.1.87). Genes: arnB (EIY72_12395, A0A1H2NIE5)
  UDP-4-amino-4-deoxy-beta-L-arabinose + 2-oxoglutarate = UDP-beta-L-threo-pentopyranos-4-ulose + L-glutamate [RHEA:24710]
Member: undecaprenyl-phosphate 4-deoxy-4-formamido-L-arabinose transferase (EC 2.4.2.53). Genes: arnC (EIY72_12390, A0A1H2NIB5)
  UDP-4-deoxy-4-formamido-beta-L-arabinose + di-trans,octa-cis-undecaprenyl phosphate = 4-deoxy-4-formamido-alpha-L-arabinopyranosyl di-trans,octa-cis-undecaprenyl phosphate + UDP [RHEA:27722]
Member: 4-deoxy-4-formamido-L-arabinose-phosphoundecaprenol deformylase (EC 3.5.1.n3). Genes: arnD (EIY72_12380, A0A1H2NIK9)
  4-deoxy-4-formamido-alpha-L-arabinopyranosyl di-trans,octa-cis-undecaprenyl phosphate + H2O = 4-amino-4-deoxy-alpha-L-arabinopyranosyl di-trans,octa-cis-undecaprenyl phosphate + formate [RHEA:27734]
Member: Kdo2-lipid IVA acyltransferase (EC 2.3.1.241). Genes: lpxL (EIY72_20345, A0A1H2MLQ2)
  an alpha-Kdo-(2->4)-alpha-Kdo-(2->6)-lipid IVA + a fatty acyl-[ACP] = an alpha-Kdo-(2->4)-alpha-Kdo-(2->6)-(acyl)-lipid IVA + holo-[ACP] [RHEA:69396]
Other members. Genes: arnF (EIY72_12365, A0A1H2NIC0), arnE (EIY72_12370, A0A1H2NIH8)

Pathway: lipopolysaccharide biosynthesis (bacterial outer membrane biogenesis) in Pseudomonas vancouverensis.
